Regulon: ORGLA01G0062300 targets
Species: Oryza glaberrima
Database: PlantRegMap
Method: promoter motif matches that lie in conserved elements or pass the FunTFBS conservation filter

Targets with a functional binding site (FunTFBS) (79):
EPlOGLG00000001640, EPlOGLG00000001678, EPlOGLG00000001846, EPlOGLG00000001950, EPlOGLG00000005083, EPlOGLG00000007471, EPlOGLG00000014442, EPlOGLG00000019402, EPlOGLG00000019403, EPlOGLG00000019676, EPlOGLG00000024912, EPlOGLG00000025219, EPlOGLG00000026716, EPlOGLG00000027532, EPlOGLG00000029449, EPlOGLG00000031402, EPlOGLG00000032113, EPlOGLG00000032652, EPlOGLG00000034927, EPlOGLG00000036344, EPlOGLG00000040156, ORGLA01G0034700, ORGLA01G0041900, ORGLA01G0116900, ORGLA01G0164600,
ORGLA01G0278700, ORGLA01G0342700, ORGLA01G0383100, ORGLA01G0405400, ORGLA02G0177600, ORGLA02G0181100, ORGLA02G0223500, ORGLA02G0290700, ORGLA03G0056600, ORGLA03G0074400, ORGLA03G0113500, ORGLA03G0113600, ORGLA03G0367300, ORGLA03G0382600, ORGLA03G0382700, ORGLA03G0417400, ORGLA04G0010500, ORGLA04G0078000, ORGLA04G0086800, ORGLA04G0130200, ORGLA04G0145200, ORGLA05G0049900, ORGLA05G0145500, ORGLA05G0214400, ORGLA06G0021500,
ORGLA06G0065300, ORGLA06G0065400, ORGLA06G0250200, ORGLA07G0036700, ORGLA07G0055700, ORGLA07G0142400, ORGLA07G0169200, ORGLA07G0181500, ORGLA07G0257800, ORGLA08G0008100, ORGLA08G0019000, ORGLA08G0045500, ORGLA08G0064800, ORGLA08G0071000, ORGLA09G0054700, ORGLA09G0068000, ORGLA09G0071700, ORGLA09G0127300, ORGLA10G0054100, ORGLA10G0083000, ORGLA10G0117400, ORGLA10G0120000, ORGLA11G0069900, ORGLA11G0117500, ORGLA12G0026400,
ORGLA12G0034500, ORGLA12G0080100, ORGLA12G0150600, ORGLA12G0151100

Targets with a motif in a conserved element (315):
EPlOGLG00000000007, EPlOGLG00000000035, EPlOGLG00000000057, EPlOGLG00000000079, EPlOGLG00000000120, EPlOGLG00000000156, EPlOGLG00000000956, EPlOGLG00000000957, EPlOGLG00000001687, EPlOGLG00000001784, EPlOGLG00000001798, EPlOGLG00000002268, EPlOGLG00000003110, EPlOGLG00000004914, EPlOGLG00000005643, EPlOGLG00000006586, EPlOGLG00000008250, EPlOGLG00000009280, EPlOGLG00000009565, EPlOGLG00000010106, EPlOGLG00000010474, EPlOGLG00000011398, EPlOGLG00000011411, EPlOGLG00000012163, EPlOGLG00000012257,
EPlOGLG00000012760, EPlOGLG00000015141, EPlOGLG00000015974, EPlOGLG00000016841, EPlOGLG00000017119, EPlOGLG00000017240, EPlOGLG00000017676, EPlOGLG00000018618, EPlOGLG00000018791, EPlOGLG00000018874, EPlOGLG00000018922, EPlOGLG00000018923, EPlOGLG00000019877, EPlOGLG00000021294, EPlOGLG00000021869, EPlOGLG00000022233, EPlOGLG00000022297, EPlOGLG00000023087, EPlOGLG00000023851, EPlOGLG00000024592, EPlOGLG00000024955, EPlOGLG00000025087, EPlOGLG00000027169, EPlOGLG00000027798, EPlOGLG00000028234,
EPlOGLG00000028687, EPlOGLG00000029760, EPlOGLG00000029773, EPlOGLG00000029774, EPlOGLG00000030050, EPlOGLG00000030086, EPlOGLG00000030471, EPlOGLG00000030692, EPlOGLG00000030694, EPlOGLG00000030696, EPlOGLG00000030713, EPlOGLG00000031451, EPlOGLG00000031467, EPlOGLG00000032032, EPlOGLG00000032063, EPlOGLG00000032081, EPlOGLG00000032430, EPlOGLG00000032509, EPlOGLG00000032711, EPlOGLG00000033297, EPlOGLG00000034254, EPlOGLG00000034761, EPlOGLG00000036282, EPlOGLG00000036291, EPlOGLG00000036348,
EPlOGLG00000036940, EPlOGLG00000037141, EPlOGLG00000038174, EPlOGLG00000038635, EPlOGLG00000038727, EPlOGLG00000039044, EPlOGLG00000039052, EPlOGLG00000039729, EPlOGLG00000040406, EPlOGLG00000040648, EPlOGLG00000041051, EPlOGLG00000041096, EPlOGLG00000041184, ORGLA01G0015900, ORGLA01G0019100, ORGLA01G0042000, ORGLA01G0047500, ORGLA01G0059700, ORGLA01G0075400, ORGLA01G0117000, ORGLA01G0136900, ORGLA01G0161200, ORGLA01G0161300, ORGLA01G0171600, ORGLA01G0182300,
ORGLA01G0208300, ORGLA01G0229000, ORGLA01G0250200, ORGLA01G0251000, ORGLA01G0251200, ORGLA01G0251300, ORGLA01G0258700, ORGLA01G0262700, ORGLA01G0262800, ORGLA01G0267300, ORGLA01G0293800, ORGLA01G0295200, ORGLA01G0318800, ORGLA01G0319100, ORGLA01G0324800, ORGLA01G0335500, ORGLA01G0343500, ORGLA01G0348200, ORGLA01G0367900, ORGLA02G0003200, ORGLA02G0030900, ORGLA02G0037400, ORGLA02G0040900, ORGLA02G0041000, ORGLA02G0062800,
ORGLA02G0081800, ORGLA02G0097400, ORGLA02G0103400, ORGLA02G0119400, ORGLA02G0120100, ORGLA02G0133900, ORGLA02G0143300, ORGLA02G0143400, ORGLA02G0149700, ORGLA02G0155600, ORGLA02G0188400, ORGLA02G0196000, ORGLA02G0205400, ORGLA02G0233700, ORGLA02G0251900, ORGLA02G0294300, ORGLA02G0303300, ORGLA02G0305300, ORGLA02G0315500, ORGLA02G0317800, ORGLA02G0330400, ORGLA02G0339200, ORGLA02G0339300, ORGLA03G0004000, ORGLA03G0012800,
ORGLA03G0016700, ORGLA03G0026500, ORGLA03G0049700, ORGLA03G0061700, ORGLA03G0062500, ORGLA03G0069500, ORGLA03G0069600, ORGLA03G0071400, ORGLA03G0140000, ORGLA03G0140100, ORGLA03G0141300, ORGLA03G0141400, ORGLA03G0141700, ORGLA03G0146600, ORGLA03G0197700, ORGLA03G0223400, ORGLA03G0288400, ORGLA03G0288500, ORGLA03G0288800, ORGLA03G0300500, ORGLA03G0318800, ORGLA03G0337300, ORGLA03G0352000, ORGLA03G0366300, ORGLA03G0374000,
ORGLA03G0395800, ORGLA03G0395900, ORGLA03G0411500, ORGLA03G0416600, ORGLA04G0005100, ORGLA04G0058400, ORGLA04G0090000, ORGLA04G0154500, ORGLA04G0155700, ORGLA04G0156400, ORGLA04G0197600, ORGLA04G0238600, ORGLA04G0240200, ORGLA04G0240400, ORGLA04G0246100, ORGLA04G0269000, ORGLA05G0011800, ORGLA05G0013500, ORGLA05G0021300, ORGLA05G0041800, ORGLA05G0052300, ORGLA05G0111200, ORGLA05G0124800, ORGLA05G0134100, ORGLA05G0135100,
ORGLA05G0163200, ORGLA05G0171300, ORGLA05G0191600, ORGLA05G0201900, ORGLA05G0206600, ORGLA05G0206700, ORGLA05G0208700, ORGLA05G0234200, ORGLA05G0238200, ORGLA05G0245700, ORGLA06G0006800, ORGLA06G0007100, ORGLA06G0018700, ORGLA06G0025300, ORGLA06G0057400, ORGLA06G0080500, ORGLA06G0165500, ORGLA06G0166900, ORGLA06G0191000, ORGLA06G0194700, ORGLA06G0235400, ORGLA06G0237600, ORGLA06G0262600, ORGLA06G0262700, ORGLA06G0268500,
ORGLA07G0001200, ORGLA07G0006900, ORGLA07G0012900, ORGLA07G0015200, ORGLA07G0019900, ORGLA07G0021200, ORGLA07G0027800, ORGLA07G0028900, ORGLA07G0044200, ORGLA07G0045900, ORGLA07G0050500, ORGLA07G0069300, ORGLA07G0071600, ORGLA07G0113500, ORGLA07G0120800, ORGLA07G0147500, ORGLA07G0158000, ORGLA07G0173700, ORGLA07G0189100, ORGLA07G0200600, ORGLA07G0259300, ORGLA08G0020100, ORGLA08G0028800, ORGLA08G0035700, ORGLA08G0045900,
ORGLA08G0063800, ORGLA08G0077900, ORGLA08G0081100, ORGLA08G0139800, ORGLA08G0144400, ORGLA08G0157300, ORGLA08G0183500, ORGLA08G0186000, ORGLA08G0206800, ORGLA08G0219900, ORGLA08G0226300, ORGLA09G0024500, ORGLA09G0039300, ORGLA09G0048600, ORGLA09G0054100, ORGLA09G0055100, ORGLA09G0055200, ORGLA09G0055300, ORGLA09G0062200, ORGLA09G0075700, ORGLA09G0087900, ORGLA09G0089800, ORGLA09G0102500, ORGLA09G0114400, ORGLA09G0151900,
ORGLA09G0167200, ORGLA10G0012700, ORGLA10G0028300, ORGLA10G0030000, ORGLA10G0073000, ORGLA10G0124600, ORGLA10G0125900, ORGLA10G0136300, ORGLA10G0138100, ORGLA10G0139600, ORGLA10G0141800, ORGLA10G0166700, ORGLA11G0032200, ORGLA11G0056300, ORGLA11G0062100, ORGLA11G0071400, ORGLA11G0071600, ORGLA11G0071700, ORGLA11G0077400, ORGLA11G0135000, ORGLA11G0138500, ORGLA11G0153600, ORGLA11G0181600, ORGLA11G0195100, ORGLA11G0195200,
ORGLA11G0210100, ORGLA12G0021000, ORGLA12G0042900, ORGLA12G0044400, ORGLA12G0066800, ORGLA12G0068700, ORGLA12G0115000, ORGLA12G0125000, ORGLA12G0128100, ORGLA12G0151700, ORGLA12G0154700, ORGLA12G0159100, ORGLA12G0201300, ORGLA12G0201700, rpl22
